Organism: Aquilegia coerulea
Source: PlantRegMap
Method: promoter scan with the factor's binding motif, no further support

Genes with the motif in their promoter (230):
Aqcoe3G199900, Aqcoe2G074900, Aqcoe3G306900, Aqcoe5G011900, Aqcoe1G323600, Aqcoe1G151500, Aqcoe5G086300, Aqcoe6G060100, Aqcoe7G107500, Aqcoe5G323400, Aqcoe3G031800, Aqcoe7G017600, Aqcoe0018s0001, Aqcoe1G159700, Aqcoe1G460700, Aqcoe7G391700, Aqcoe5G405200, Aqcoe7G390500, Aqcoe1G163300, Aqcoe1G455800, Aqcoe3G238400, Aqcoe3G094600, Aqcoe2G191800, Aqcoe6G091500, Aqcoe3G312200,
Aqcoe2G098900, Aqcoe3G014900, Aqcoe2G167100, Aqcoe4G022700, Aqcoe1G212400, Aqcoe7G185100, Aqcoe2G437300, Aqcoe7G227300, Aqcoe1G211200, Aqcoe1G443700, Aqcoe7G366600, Aqcoe1G163900, Aqcoe6G075300, Aqcoe7G215800, Aqcoe1G163200, Aqcoe4G130000, Aqcoe5G327400, Aqcoe3G218200, Aqcoe1G450300, Aqcoe7G048300, Aqcoe3G103800, Aqcoe3G143200, Aqcoe7G117400, Aqcoe6G128900, Aqcoe6G241000,
Aqcoe1G415100, Aqcoe1G031000, Aqcoe5G451600, Aqcoe1G074500, Aqcoe1G024000, Aqcoe2G028800, Aqcoe4G095100, Aqcoe2G318300, Aqcoe4G008700, Aqcoe1G345100, Aqcoe2G304900, Aqcoe3G093800, Aqcoe4G279100, Aqcoe1G349800, Aqcoe4G295200, Aqcoe5G096700, Aqcoe5G207400, Aqcoe2G236000, Aqcoe6G131500, Aqcoe2G249600, Aqcoe2G104800, Aqcoe1G278700, Aqcoe6G102100, Aqcoe7G266200, Aqcoe3G315600,
Aqcoe3G229400, Aqcoe2G372400, Aqcoe4G116400, Aqcoe1G106800, Aqcoe4G295500, Aqcoe2G316100, Aqcoe7G423300, Aqcoe6G124600, Aqcoe7G132300, Aqcoe3G440000, Aqcoe7G089500, Aqcoe1G455900, Aqcoe3G194000, Aqcoe1G386100, Aqcoe3G323300, Aqcoe6G263200, Aqcoe5G037200, Aqcoe4G265500, Aqcoe1G003300, Aqcoe3G389300, Aqcoe4G313500, Aqcoe6G265300, Aqcoe1G424700, Aqcoe5G192600, Aqcoe2G037400,
Aqcoe7G271100, Aqcoe1G455700, Aqcoe2G106000, Aqcoe1G275100, Aqcoe1G159600, Aqcoe4G297600, Aqcoe5G374200, Aqcoe5G022600, Aqcoe2G418400, Aqcoe1G211100, Aqcoe6G299800, Aqcoe4G087700, Aqcoe6G140500, Aqcoe3G200000, Aqcoe3G239600, Aqcoe4G196700, Aqcoe1G361700, Aqcoe1G098900, Aqcoe7G212800, Aqcoe7G176200, Aqcoe3G272100, Aqcoe2G374900, Aqcoe7G085000, Aqcoe2G313900, Aqcoe4G069500,
Aqcoe1G141800, Aqcoe1G194100, Aqcoe3G032300, Aqcoe6G009100, Aqcoe7G263500, Aqcoe3G323800, Aqcoe2G080600, Aqcoe4G237800, Aqcoe3G292700, Aqcoe2G342100, Aqcoe7G288600, Aqcoe4G173000, Aqcoe4G165700, Aqcoe4G076500, Aqcoe1G409500, Aqcoe1G181400, Aqcoe7G042100, Aqcoe5G362400, Aqcoe2G413900, Aqcoe5G102700, Aqcoe1G031100, Aqcoe2G027300, Aqcoe5G131700, Aqcoe1G210300, Aqcoe2G107400,
Aqcoe7G213000, Aqcoe2G146400, Aqcoe3G206400, Aqcoe5G119900, Aqcoe2G201800, Aqcoe5G190500, Aqcoe6G254800, Aqcoe4G134100, Aqcoe2G258600, Aqcoe5G442300, Aqcoe1G025500, Aqcoe1G370400, Aqcoe2G245100, Aqcoe2G160400, Aqcoe4G010300, Aqcoe1G004600, Aqcoe5G275600, Aqcoe4G222600, Aqcoe1G155600, Aqcoe5G408700, Aqcoe5G046900, Aqcoe5G026300, Aqcoe3G295900, Aqcoe4G105800, Aqcoe1G160600,
Aqcoe5G415100, Aqcoe4G195600, Aqcoe7G103800, Aqcoe6G241500, Aqcoe5G017300, Aqcoe5G192500, Aqcoe3G129700, Aqcoe1G299600, Aqcoe1G368900, Aqcoe1G119800, Aqcoe1G443800, Aqcoe6G056100, Aqcoe3G115900, Aqcoe1G257500, Aqcoe2G199200, Aqcoe3G094200, Aqcoe2G172100, Aqcoe4G089300, Aqcoe7G194900, Aqcoe2G402000, Aqcoe7G297800, Aqcoe4G188500, Aqcoe2G291300, Aqcoe6G063500, Aqcoe6G233300,
Aqcoe2G315900, Aqcoe7G075600, Aqcoe1G262200, Aqcoe1G247600, Aqcoe2G003400, Aqcoe0046s0002, Aqcoe2G112700, Aqcoe3G267900, Aqcoe3G108400, Aqcoe2G282400, Aqcoe1G318700, Aqcoe3G354700, Aqcoe2G087900, Aqcoe7G003200, Aqcoe6G101400, Aqcoe4G190400, Aqcoe6G087000, Aqcoe2G259000, Aqcoe3G353700, Aqcoe2G135300, Aqcoe3G178100, Aqcoe1G439400, Aqcoe5G406800, Aqcoe1G099000, Aqcoe6G325200,
Aqcoe2G239700, Aqcoe3G152600, Aqcoe7G395200, Aqcoe2G217400, Aqcoe4G124000

Regulon: Aqcoe3G261500 targets
